One subsystem of EMBL GEMs Pontibacillus marinus BH030004 DSM 16465, a genome-scale metabolic model of Pontibacillus marinus BH030004 DSM 16465: 15 reactions and 1 gene.
The model file names no subsystems; reactions are grouped by the subsystem or pathway that their identifiers have in BiGG, VMH, KEGG or MetaCyc, so a group may be only a fragment of its pathway.

1. Ketogluconate transport via diffusion  extracellular to periplasm
   2-Dehydro-D-gluconate [extracellular space] ⇌ 2-Dehydro-D-gluconate [periplasm]

2. 3-methylbutanoic acid transport via diffusion (extracellular to periplasm)
   3-Methylbutanoic acid [extracellular space] ⇌ 3-Methylbutanoic acid [periplasm]
   Genes: WP_051255013.1

3. 4-hydroxybenzaldehyde transport via diffusion (extracellular to periplasm)
   4-Hydroxybenzaldehyde [extracellular space] ⇌ 4-Hydroxybenzaldehyde [periplasm]
   Genes: WP_051255013.1

4. 4-Hydroxybenzoate transport (extracellular)
   4-Hydroxybenzoate [extracellular space] ⇌ 4-Hydroxybenzoate [periplasm]
   Genes: WP_051255013.1

5. Butanol transport via diffusion (extracellular to periplasm)
   Butanol [extracellular space] ⇌ Butanol [periplasm]
   Genes: WP_051255013.1

6. Benzaldehyde transport via diffusion (Extra-organism to periplasm)
   Benzaldehyde [periplasm] ⇌ Benzaldehyde [extracellular space]
   Genes: WP_051255013.1

7. Catechol transport via diffusion  extracellular to periplasm
   Catechol [extracellular space] ⇌ Catechol [periplasm]

8. Cromate transport via diffusion (extracellular to periplasm)
   Chromate [extracellular space] ⇌ Chromate [periplasm]
   Genes: WP_051255013.1

9. Deoxyuridine transport via diffusion (extracellular to periplasm)
   Deoxyuridine [extracellular space] ⇌ Deoxyuridine [periplasm]

10. Fe-enterobactin transport via ton system (extracellular)
   Fe-enterobactin [extracellular space] + H+ [periplasm] → H+ [cytosol] + Fe-enterobactin [periplasm]

11. Guanine transport via diffusion (extracellular to periplasm)
   Guanine [extracellular space] ⇌ Guanine [periplasm]
   Genes: WP_051255013.1

12. 4-hydroxyphenylacetate transport via diffusion (extracellular to periplasm)
   4-Hydroxyphenylacetate [extracellular space] ⇌ 4-Hydroxyphenylacetate [periplasm]

13. Oxalate:Formate antiporter (extracellular to periplasm)
   Oxalate [extracellular space] ⇌ Oxalate [periplasm]
   Genes: WP_051255013.1

14. Protoheme transport irreversible out via diffusion (periplasm to extracellular)
   Protoheme [periplasm] → Protoheme [extracellular space]

15. Toluene  outer membrane porin transport
   Toluene [extracellular space] ⇌ Toluene [periplasm]
   Genes: WP_051255013.1

Subsystem: Transport, Outer Membrane